Organism: Bimuria novae-zelandiae CBS 107.79. Proteins placed by automatic annotation (unreviewed entries).

Member: sphingolipid 4-desaturase (EC 1.14.19.17). Genes: BU23DRAFT_139308 (A0A6A5V920)
  an N-acylsphinganine + 2 Fe(II)-[cytochrome b5] + O2 + 2 H(+) = an N-acylsphing-4-enine + 2 Fe(III)-[cytochrome b5] + 2 H2O [RHEA:46544]
Other members. Genes: BU23DRAFT_239923 (A0A6A5UWI3), BU23DRAFT_142395 (A0A6A5V7F3), BU23DRAFT_106061 (A0A6A5VY29)

Pathway: sphingolipid metabolism (lipid metabolism) in Bimuria novae-zelandiae CBS 107.79.
